MapMan bin: Protein biosynthesis > ribosome biogenesis > small ribosomal subunit (SSU)
Species: Lotus japonicus
Database: MapMan bin assignment (PLAZA 5.0)
Identifier: 17.1.3
Parent bin: Protein biosynthesis > ribosome biogenesis
Child terms with annotated genes: Protein biosynthesis > ribosome biogenesis > small ribosomal subunit (SSU) > SSU proteome (82); Protein biosynthesis > ribosome biogenesis > small ribosomal subunit (SSU) > SSU processome (34)

Protein biosynthesis > ribosome biogenesis > small ribosomal subunit (SSU) > SSU proteome (82):
Lj1g0001287, Lj1g0006835, Lj1g0010638, Lj1g0011079, Lj1g0011637, Lj1g0014118, Lj1g0015146, Lj1g0015784, Lj1g0015996, Lj1g0016377, Lj1g0016678, Lj1g0017516, Lj1g0017929, Lj1g0021392, Lj1g0021926, Lj1g0022161, Lj1g0022891, Lj1g0024319, Lj1g0024596, Lj1g0026477, Lj1g0027586, Lj1g0028039, Lj2g0001465, Lj2g0004171, Lj2g0011161,
Lj2g0023076, Lj2g0024877, Lj3g0001396, Lj3g0002888, Lj3g0003073, Lj3g0009201, Lj3g0009404, Lj3g0010055, Lj3g0011667, Lj3g0012965, Lj3g0016058, Lj3g0019004, Lj3g0020576, Lj3g0020961, Lj3g0023507, Lj3g0023755, Lj3g0024557, Lj4g0000244, Lj4g0000859, Lj4g0010939, Lj4g0011848, Lj4g0012771, Lj4g0012840, Lj4g0012960, Lj4g0013277,
Lj4g0013436, Lj4g0015153, Lj4g0017102, Lj4g0018623, Lj4g0020688, Lj4g0024324, Lj4g0025873, Lj4g0027122, Lj4g0027698, Lj4g0027763, Lj5g0001186, Lj5g0003250, Lj5g0003683, Lj5g0007588, Lj5g0008427, Lj5g0013043, Lj5g0014458, Lj5g0021378, Lj5g0024528, Lj5g0026730, Lj6g0000652, Lj6g0001771, Lj6g0006701, Lj6g0007389, Lj6g0007538,
Lj6g0016024, Lj6g0016326, Lj6g0018049, Lj6g0019454, LjContig00312_ERROPOS870357g0005754, LjContig00357g0019260, LjContig00408g0011879

Protein biosynthesis > ribosome biogenesis > small ribosomal subunit (SSU) > SSU processome (34):
- Lj1g0000333
- Lj1g0005862
- Lj1g0007529
- Lj1g0009863
- Lj1g0010849
- Lj1g0018422
- Lj1g0019097
- Lj1g0025750
- Lj2g0012026
- Lj2g0021753
- Lj2g0025887
- Lj3g0011019
- Lj3g0012051
- Lj3g0020854
- Lj3g0027557
- Lj4g0001275
- Lj4g0015196
- Lj4g0017621
- Lj4g0021664
- Lj5g0002288
- Lj5g0006535
- Lj5g0007294
- Lj5g0012042
- Lj5g0024582
- Lj6g0000403
- Lj6g0006960
- Lj6g0009484
- Lj6g0015324
- Lj6g0020881
- Lj6g0023367
- LjContig00141g0017492
- LjContig00155g0017542
- LjContig00272g0012466
- LjContig00564g0008442
